# Klhl36
Organism: Rattus norvegicus (translated from human by orthology)
Evidence: text mining, prediction, high-throughput screens or automatic expansion of pathway diagrams; not curated as such by hand
Identifier: Q66HD2
Protein name: Kelch-like protein 36

Text-mined or predicted regulation:
- Transcription factors without a cited paper, each regulates transcription of Klhl36: A0A8I5ZMQ8, Egr1, Fos, Tfap2c [PAZAR, DoRothEA confidence D]; Mbd2, Pax5 [ReMap, DoRothEA confidence D]